# Protein modification > phosphorylation > protein dual-specifity phosphatase families > MAP-kinase phosphatase

Organism: Aquilegia oxysepala
Source: MapMan bin assignment (PLAZA 5.0)

Genes assigned to this bin (5):
Aqoxy2G03275, Aqoxy1G04129, Aqoxy4G03041, Aqoxy3G01259, Aqoxy5G03175

Identifier: 18.4.27.1
Parent bin: Protein modification > phosphorylation > protein dual-specifity phosphatase families
